Organism: Sorghum bicolor
Source: MapMan bin assignment (PLAZA 5.0)

Genes assigned to this bin (1):
- LOC8085691 (exosome complex exonuclease RRP44 homolog A)

MapMan bin: RNA processing > RNA surveillance > exosome complex > associated co-factor activities > exoribonuclease (Dis3/RRP44)
Identifier: 16.4.1.2.2
Parent bin: RNA processing > RNA surveillance > exosome complex > associated co-factor activities
